A KEGG organism pathway
Organism: Azospirillum thiophilum (Prokaryotes > Bacteria > Alphaproteobacteria > Azospirillum)
Projected from a reference pathway through KEGG orthologs, so not all of it need apply to this organism.

Reaction sequence 1
1) 5-Phospho-alpha-D-ribose 1-diphosphate <=> 1-(5-Phospho-D-ribosyl)-ATP. 1-(5-Phospho-D-ribosyl)-ATP + Diphosphate <=> ATP + 5-Phospho-alpha-D-ribose 1-diphosphate (R01071, EC 2.4.2.17). Catalysed by ATP phosphoribosyltransferase: hisG (AL072_25675); ATP phosphoribosyltransferase regulatory subunit: AL072_15805.
2) 1-(5-Phospho-D-ribosyl)-ATP => Phosphoribosyl-AMP. 1-(5-Phospho-D-ribosyl)-ATP + H2O <=> Phosphoribosyl-AMP + Diphosphate (R04035, EC 3.6.1.31). Catalysed by phosphoribosyl-ATP pyrophosphohydrolase: AL072_04635, AL072_08090, AL072_11470.
3) Phosphoribosyl-AMP => 5-(5-Phospho-D-ribosylaminoformimino)-1-(5-phosphoribosyl)-imidazole-4-carboxamide. Phosphoribosyl-AMP + H2O <=> 5-(5-Phospho-D-ribosylaminoformimino)-1-(5-phosphoribosyl)-imidazole-4-carboxamide (R04037, EC 3.5.4.19). Catalysed by phosphoribosyl-AMP cyclohydrolase: AL072_13320.
4) 5-(5-Phospho-D-ribosylaminoformimino)-1-(5-phosphoribosyl)-imidazole-4-carboxamide <=> N-(5'-Phospho-D-1'-ribulosylformimino)-5-amino-1-(5''-phospho-D-ribosyl)-4-imidazolecarboxamide (R04640, EC 5.3.1.16). Catalysed by phosphoribosylformimino-5-aminoimidazole carboxamide ribotide isomerase: AL072_04625, AL072_21140.
5) N-(5'-Phospho-D-1'-ribulosylformimino)-5-amino-1-(5''-phospho-D-ribosyl)-4-imidazolecarboxamide => D-erythro-1-(Imidazol-4-yl)glycerol 3-phosphate. N-(5'-Phospho-D-1'-ribulosylformimino)-5-amino-1-(5''-phospho-D-ribosyl)-4-imidazolecarboxamide + L-Glutamine <=> D-erythro-1-(Imidazol-4-yl)glycerol 3-phosphate + 1-(5'-Phosphoribosyl)-5-amino-4-imidazolecarboxamide + L-Glutamate (R04558, EC 4.3.2.10). Catalysed by imidazole glycerol-phosphate synthase subunit HisF: AL072_04630, AL072_32085; imidazole glycerol-phosphate synthase subunit HisH: AL072_04615, AL072_32090.
6) D-erythro-1-(Imidazol-4-yl)glycerol 3-phosphate => 3-(Imidazol-4-yl)-2-oxopropyl phosphate. D-erythro-1-(Imidazol-4-yl)glycerol 3-phosphate <=> 3-(Imidazol-4-yl)-2-oxopropyl phosphate + H2O (R03457, EC 4.2.1.19). Catalysed by imidazoleglycerol-phosphate dehydratase: AL072_04610.
7) 3-(Imidazol-4-yl)-2-oxopropyl phosphate <=> L-Histidinol phosphate. L-Histidinol phosphate + 2-Oxoglutarate <=> 3-(Imidazol-4-yl)-2-oxopropyl phosphate + L-Glutamate (R03243, EC 2.6.1.9). Catalysed by histidinol-phosphate aminotransferase: AL072_13290, AL072_20525.
8) L-Histidinol phosphate => L-Histidinol. L-Histidinol phosphate + H2O <=> L-Histidinol + Orthophosphate (R03013, EC 3.1.3.15). Catalysed by histidinol-phosphatase: AL072_06150.
9) L-Histidinol => L-Histidinal. L-Histidinol + NAD+ <=> L-Histidinal + NADH + H+ (R03012, EC 1.1.1.23). Catalysed by histidinol dehydrogenase: AL072_25680.
10) L-Histidinal => L-Histidine. L-Histidinal + H2O + NAD+ <=> L-Histidine + NADH + H+ (R01163, EC 1.1.1.23). Catalysed by histidinol dehydrogenase: AL072_25680.

Reaction sequence 2
1) L-Histidine => Urocanate. L-Histidine <=> Urocanate + Ammonia (R01168, EC 4.3.1.3). Catalysed by histidine ammonia-lyase: AL072_14600.
2) Urocanate => 4-Imidazolone-5-propanoate. 4-Imidazolone-5-propanoate <=> Urocanate + H2O (R02914, EC 4.2.1.49). Catalysed by urocanate hydratase: AL072_14620.
3) 4-Imidazolone-5-propanoate => N-Formimino-L-glutamate. 4-Imidazolone-5-propanoate + H2O <=> N-Formimino-L-glutamate (R02288, EC 3.5.2.7). Catalysed by imidazolonepropionase: AL072_14610.
4) N-Formimino-L-glutamate => N-Formyl-L-glutamate. N-Formimino-L-glutamate + H2O <=> N-Formyl-L-glutamate + Ammonia (R02286, EC 3.5.3.13). Catalysed by formimidoylglutamate deiminase: AL072_14605, AL072_21290.
5) N-Formyl-L-glutamate => L-Glutamate. N-Formyl-L-glutamate + H2O <=> Formate + L-Glutamate (R00525, EC 3.5.1.68). Catalysed by N-formylglutamate deformylase: AL072_13150, AL072_14595.

Further reactions
L-Glutamate + L-Cysteine => gamma-L-Glutamyl-L-cysteine. ATP + L-Glutamate + L-Cysteine <=> ADP + Orthophosphate + gamma-L-Glutamyl-L-cysteine (R00894, EC 6.3.2.2). Catalysed by glutamate---cysteine ligase: AL072_00535.
Imidazole-4-acetaldehyde => Imidazole-4-acetate. Imidazole-4-acetaldehyde + NAD+ + H2O <=> Imidazole-4-acetate + NADH + H+ (R04065, EC 1.2.1.3). Catalysed by aldehyde dehydrogenase (NAD+): AL072_27450, AL072_30455.

The pathway described above: Histidine metabolism - Azospirillum thiophilum
KEGG pathway ati00340
Class: Metabolism > Amino acid metabolism

Modules complete in this genome
Histidine biosynthesis, PRPP => histidine (M00026)
Histidine degradation, histidine => N-formiminoglutamate => glutamate (M00045)
